A KEGG organism pathway
Organism: Halobaculum roseum (Prokaryotes > Archaea > Methanobacteriota > Halobaculum)
The steps and any description are KEGG's general ones. This genome's genes are matched to them by orthology.

Genes
- prf1 (K6T36_13235): peptide chain release factor aRF-1 [K03265]
- K6T36_01950: mRNA surveillance protein pelota [K06965]

This pathway is mRNA surveillance pathway - Halobaculum roseum.
KEGG pathway hre03015
Class: Genetic Information Processing > Translation
